L-methionine biosynthesis via de novo pathway in Actinocrinis puniceicyclus

Class: Amino-acid biosynthesis. Proteins placed by automatic annotation (unreviewed entries).

Sub-pathway: L-homoserine from L-aspartate
Step 1 of 3: aspartate kinase (EC 2.7.2.4). Genes: KGA66_06745 (A0A8J7WNM6)
  L-aspartate + ATP = 4-phospho-L-aspartate + ADP [RHEA:23776]
Step 2 of 3: aspartate-semialdehyde dehydrogenase (EC 1.2.1.11). Genes: asd (KGA66_06750, A0A8J7WKW8)
  L-aspartate 4-semialdehyde + phosphate + NADP(+) = 4-phospho-L-aspartate + NADPH + H(+) [RHEA:24284]
Step 3 of 3: homoserine dehydrogenase (EC 1.1.1.3). Genes: KGA66_24820 (A0A8J8BDJ0)
  L-homoserine + NAD(+) = L-aspartate 4-semialdehyde + NADH + H(+) [RHEA:15757]
  L-homoserine + NADP(+) = L-aspartate 4-semialdehyde + NADPH + H(+) [RHEA:15761]

Sub-pathway: L-methionine from L-homocysteine (MetH route)
Step 1 of 1: methionine synthase (EC 2.1.1.13). Genes: metH (KGA66_01070, A0A8J7WG96)
  (6S)-5-methyl-5,6,7,8-tetrahydrofolate + L-homocysteine = (6S)-5,6,7,8-tetrahydrofolate + L-methionine [RHEA:11172]
